Fatty Acid Degradation in Hoeflea phototrophica DFL 43
Subsystem of EMBL GEMs Hoeflea phototrophica DFL 43, a genome-scale metabolic model of Hoeflea phototrophica DFL 43. It holds 3 reactions and 5 genes.
The model file names no subsystems; reactions are grouped by the subsystem or pathway that their identifiers have in BiGG, VMH, KEGG or MetaCyc, so a group may be only a fragment of its pathway.

reaction | equation | compartment | EC | gene rule | PMID
ACOAD1: Acyl-CoA dehydrogenase (butanoyl-CoA) | Crotonoyl-CoA + H+ + Nicotinamide adenine dinucleotide - reduced → Butanoyl-CoA + Nicotinamide adenine dinucleotide | cytosol | 1.3.99.2 | WP_007196316.1 or WP_007197428.1 or WP_007200061.1 | -
ACOAD2: Acyl-CoA dehydrogenase (hexanoyl-CoA) | H+ + Trans-Hex-2-enoyl-CoA + Nicotinamide adenine dinucleotide - reduced → Hexanoyl-CoA (n-C6:0CoA) + Nicotinamide adenine dinucleotide | cytosol | 1.3.1.44 | WP_007197428.1 or WP_007200061.1 | -
FACOAL140: Fatty acid  CoA ligase  tetradecanoate | ATP + Coenzyme A + Tetradecanoate (n-C14:0) → AMP + Diphosphate + Tetradecanoyl-CoA (n-C14:0CoA) | cytosol | - | WP_007197898.1 or WP_007199895.1 | -